Organism: Actinacidiphila rubida. Proteins placed by automatic annotation (unreviewed entries).

Sub-pathway: 2-amino-4-hydroxy-6-hydroxymethyl-7,8-dihydropteridine diphosphate from 7,8-dihydroneopterin triphosphate
Step 3 of 4: dihydroneopterin aldolase (EC 4.1.2.25). Genes: SAMN05216267_100167 (A0A1H8DE28)
  7,8-dihydroneopterin = 6-hydroxymethyl-7,8-dihydropterin + glycolaldehyde [RHEA:10540]
Step 4 of 4: 2-amino-4-hydroxy-6-hydroxymethyldihydropteridine diphosphokinase (EC 2.7.6.3). Genes: SAMN05216267_100168 (A0A1H8DED4)
  6-hydroxymethyl-7,8-dihydropterin + ATP = (7,8-dihydropterin-6-yl)methyl diphosphate + AMP + H(+) [RHEA:11412]

Sub-pathway: 7,8-dihydrofolate from 2-amino-4-hydroxy-6-hydroxymethyl-7,8-dihydropteridine diphosphate and 4-aminobenzoate
Step 1 of 2: dihydropteroate synthase (EC 2.5.1.15). Genes: SAMN05216267_100165 (A0A1H8DFH6)
  (7,8-dihydropterin-6-yl)methyl diphosphate + 4-aminobenzoate = 7,8-dihydropteroate + diphosphate [RHEA:19949]

Not placed at a step:
Other members. Genes: SAMN05216267_1006134 (A0A1H8H9K4)

Pathway: tetrahydrofolate biosynthesis (cofactor biosynthesis) in Actinacidiphila rubida.
